Organism: Musca domestica. Proteins placed by automatic annotation (unreviewed entries).

Sub-pathway: L-asparagine from L-aspartate (L-Gln route)
Step 1 of 1: asparagine synthase (glutamine-hydrolyzing) (EC 6.3.5.4). Genes: T1P9I3, T1PI40
  L-aspartate + L-glutamine + ATP + H2O = L-asparagine + L-glutamate + AMP + diphosphate + H(+) [RHEA:12228]

Pathway: L-asparagine biosynthesis (amino-acid biosynthesis) in Musca domestica.
